Secondary bile acid biosynthesis - Clostridium hylemonae
KEGG pathway chyl00121
Organism: Clostridium hylemonae (Prokaryotes > Bacteria > Clostridia > Lachnoclostridium)
The steps and any description are KEGG's general ones. This genome's genes are matched to them by orthology.
Class: Metabolism > Lipid metabolism

Genes:
- CE91St63_15040: putative acid-CoA ligase [K15868; EC 6.2.1.7]
- CE91St63_15070: carnitine dehydratase [K15871; EC 2.8.3.25]
- CE91St63_17710: carnitine dehydratase [K15871; EC 2.8.3.25]
- fabG_2 (CE91St63_17730): beta-ketoacyl-ACP reductase [K15869; EC 1.1.1.395]
- CE91St63_15050: NADH:flavin oxidoreductase [K15870; EC 1.3.1.115]
- CE91St63_15060: bile-acid 7-alpha-dehydratase [K15872; EC 4.2.1.106]
- CE91St63_15090: oxidoreductase [K15873; EC 1.3.1.116]
- CE91St63_15100: hypothetical protein [K15874]
